Organism: Paracoccus aestuariivivens. Proteins placed by automatic annotation (unreviewed entries).

Sub-pathway: L-glutamate from L-proline
Step 2 of 2: L-glutamate gamma-semialdehyde dehydrogenase (EC 1.2.1.88); proline dehydrogenase (EC 1.5.5.2). Genes: putA (GL286_00040, A0A6L6J1X6)
  L-glutamate 5-semialdehyde + NAD(+) + H2O = L-glutamate + NADH + 2 H(+) [RHEA:30235]
  L-proline + a quinone = (S)-1-pyrroline-5-carboxylate + a quinol + H(+) [RHEA:23784]

Pathway: L-proline degradation into L-glutamate (amino-acid degradation) in Paracoccus aestuariivivens.
